Organism: Ictidomys tridecemlineatus
Source: Rat Genome Database Pathway Ontology annotations
Evidence codes: ISO sequence orthology

Genes annotated directly: ISO from SMPDB (33):
Slc12a1 LOC101966280 Slc12a6 Slc7a6 Slc14a2 Scnn1b Slc22a2 Scnn1g Slc22a6 Scnn1d Aqp1 Slc6a20 Slc3a2 Atp1b3 Slc38a4 Slc3a1 Aqp2 Aqp3 Atp1b2 LOC101966570 Scnn1a Nr3c2 Atp1b4 Atp1a1 Slc12a3
Slc7a5 Atp1a3 Slc7a7 Slc7a8 Atp1b1 Slc1a1 Fxyd2 Slc7a9

Pathway: amiloride pharmacodynamics pathway
The pathway of amiloride-target interaction and of the biochemical or physiological responses to drug. The drug blocks the epithelial sodium channels and is used in the treatment of hypertension and congestive heart failure. Genetic variations can cause differences in the response of the organism to the drug.
Identifier: PW:0001640
Parent terms: is a amiloride drug pathway
